Treponema pallidum UAB535i
==========================

Carbohydrate-active enzymes of this genome, by CAZy family (locus or protein name [GenBank protein]).
Taxonomy ID: 160
Lineage: cellular organisms; Bacteria; Pseudomonadati; Spirochaetota; Spirochaetia; Treponematales; Treponemataceae; Treponema
Glycoside Hydrolases (GH) in 5 proteins; GlycosylTransferases (GT) in 5 proteins; Carbohydrate-Binding Modules (CBM) in 7 proteins

GH23 (1): KEA55_00210 [QUK10464.1]
GH23+CBM50+CBM50 (1): KEA55_03110 [QUK10067.1]
GH57 (2): KEA55_01775 [QUK10729.1]; KEA55_00760 [QUK10560.1]
GH63 (1): KEA55_04615 [QUK10333.1]
GT26 (1): KEA55_01410 [QUK10669.1]
GT28 (1): KEA55_02600 (MurG) [QUK10871.1]
GT51 (1): KEA55_03535 [QUK10137.1]
GT119 (2): KEA55_02480 (RodA) [QUK10854.1]; KEA55_01920 (FtsW) [QUK10755.1]
CBM50 (4): KEA55_00800 [QUK10568.1]; KEA55_03540 [QUK10926.1]; KEA55_01315 [QUK10654.1]; KEA55_00205 [QUK10463.1]
CBM50+CBM50 (2): KEA55_04295 [QUK10277.1]; KEA55_02195 [QUK10805.1]